# Glutathione metabolism - Paenibacillus urinalis
KEGG pathway pui00480
Organism: Paenibacillus urinalis (Prokaryotes > Bacteria > Bacilli > Paenibacillus)
Projected from a reference pathway through KEGG orthologs, so not all of it need apply to this organism.
Class: Metabolism > Metabolism of other amino acids

## Reactions
- 5-Oxoproline => L-Glutamate. ATP + 5-Oxoproline + 2 H2O <=> ADP + Orthophosphate + L-Glutamate (R00251, EC 3.5.2.9). Catalysed by 5-oxoprolinase (ATP-hydrolysing) subunit A: PUW25_05145.
- Glutathione => Glutathione disulfide. Hydrogen peroxide + 2 Glutathione <=> Glutathione disulfide + 2 H2O (R00274, EC 1.11.1.9). Catalysed by glutathione peroxidase: PUW25_06045, PUW25_23155.
- Glutathione => Cys-Gly + L-Glutamate. Glutathione + H2O <=> Cys-Gly + L-Glutamate (R00494, EC 3.4.19.13). Catalysed by gamma-glutamyltranspeptidase / glutathione hydrolase: PUW25_02795, ggt (PUW25_15690).
- Cys-Gly => Glycine + L-Cysteine. Cys-Gly + H2O <=> L-Cysteine + Glycine (R00899, EC 3.4.11.1). Catalysed by leucyl aminopeptidase: PUW25_07520.
- Glutathione + L-Amino acid => (5-L-Glutamyl)-L-amino acid + Cys-Gly. Glutathione + L-Amino acid <=> Cys-Gly + (5-L-Glutamyl)-L-amino acid (R01262, EC 2.3.2.2). Catalysed by gamma-glutamyltranspeptidase / glutathione hydrolase: PUW25_02795, ggt.
- R-S-Glutathione => R-S-Cysteinylglycine + L-Glutamate. R-S-Glutathione + H2O <=> R-S-Cysteinylglycine + L-Glutamate (R03916, EC 2.3.2.2). Catalysed by gamma-glutamyltranspeptidase / glutathione hydrolase: PUW25_02795, ggt.
- R-S-Cysteinylglycine => S-Substituted L-cysteine + Glycine. R-S-Cysteinylglycine + H2O <=> S-Substituted L-cysteine + Glycine (R04951, EC 3.4.11.1). Catalysed by leucyl aminopeptidase: PUW25_07520.
- NADP+ => NADPH. Isocitrate + NADP+ <=> 2-Oxoglutarate + CO2 + NADPH + H+ (R00267, EC 1.1.1.42). Catalysed by isocitrate dehydrogenase: icd (PUW25_08130).
- NADP+ => NADPH. 6-Phospho-D-gluconate + NADP+ <=> D-Ribulose 5-phosphate + CO2 + NADPH + H+ (R01528, EC 1.1.1.44). Catalysed by 6-phosphogluconate dehydrogenase: gndA (PUW25_14185), gndA (PUW25_18185), gnd (PUW25_21085), gnd (PUW25_27000).
- NADP+ => NADPH. beta-D-Glucose 6-phosphate + NADP+ <=> D-Glucono-1,5-lactone 6-phosphate + NADPH + H+ (R02736, EC 1.1.1.363, 1.1.1.49). Catalysed by glucose-6-phosphate 1-dehydrogenase: zwf (PUW25_14195), zwf (PUW25_21090), zwf (PUW25_21135), zwf (PUW25_26995).
- Putrescine => Spermidine. S-Adenosylmethioninamine + Putrescine <=> 5'-Methylthioadenosine + Spermidine (R01920, EC 2.5.1.16). Catalysed by spermidine synthase: speE (PUW25_00545).
- Cadaverine => Aminopropylcadaverine. S-Adenosylmethioninamine + Cadaverine <=> 5'-Methylthioadenosine + Aminopropylcadaverine (R08359, EC 2.5.1.16). Catalysed by spermidine synthase: speE.
